Pathway: Glycosaminoglycan biosynthesis - heparan sulfate / heparin - Eleginops maclovinus (Patagonian blennie)
KEGG pathway emac00534
Organism: Eleginops maclovinus (Patagonian blennie) (Eukaryotes > Animals > Fishes > other Teleostei)
The steps and any description are KEGG's general ones. This genome's genes are matched to them by orthology.
Class: Metabolism > Glycan biosynthesis and metabolism

[Glycosaminoglycan biosynthesis, linkage tetrasaccharide (module M00057, complete in this genome)]
1. [Protein]-L-serine => (Xyl)1 (Ser)1. UDP-D-xylose + [Protein]-L-serine <=> UDP + G00154 (R05925, EC 2.4.2.26). Catalysed by protein xylosyltransferase: xylt1 (134864022), xylt2 (134878692), 134878778.
2. (Xyl)1 (Ser)1 => (Gal)1 (Xyl)1 (Ser)1. UDP-D-galactose + G00154 <=> UDP + G00155 (R05926, EC 2.4.1.133). Catalysed by xylosylprotein 4-beta-galactosyltransferase: b4galt7 (134860232).
3. (Gal)1 (Xyl)1 (Ser)1 => (Gal)2 (Xyl)1 (Ser)1. UDP-D-galactose + G00155 <=> UDP + G00156 (R05927, EC 2.4.1.134). Catalysed by galactosylxylosylprotein 3-beta-galactosyltransferase: b3galt6 (134883630).
4. (Gal)2 (Xyl)1 (Ser)1 => (Gal)2 (GlcA)1 (Xyl)1 (Ser)1. UDP-D-glucuronate + G00156 <=> UDP + G00157 (R05928, EC 2.4.1.135). Catalysed by galactosylgalactosylxylosylprotein 3-beta-glucuronosyltransferase 3: b3gat3 (134876313).

[Glycosaminoglycan biosynthesis, heparan sulfate backbone (module M00059, complete in this genome)]
1. (Gal)2 (GlcA)1 (Xyl)1 (Ser)1 => (Gal)2 (GlcA)1 (GlcNAc)1 (Xyl)1 (Ser)1. UDP-N-acetyl-D-glucosamine + G00157 <=> UDP + G00162 (R05930, EC 2.4.1.223). Catalysed by alpha-1,4-N-acetylglucosaminyltransferase EXTL2: extl2 (134865423); alpha-1,4-N-acetylglucosaminyltransferase EXTL3: extl3 (134876927).
2. (Gal)2 (GlcA)1 (GlcNAc)1 (Xyl)1 (Ser)1 => (Gal)2 (GlcA)2 (GlcNAc)1 (Xyl)1 (Ser)1. UDP-D-glucuronate + G00162 <=> UDP + G00163 (R05935, EC 2.4.1.225). Catalysed by glucuronyl/N-acetylglucosaminyl transferase EXT1: 134861875, 134874992, ext1b (134875490), 134876603; glucuronyl/N-acetylglucosaminyl transferase EXT2: ext2 (134863486).
3. (Gal)2 (GlcA)2 (GlcNAc)1 (Xyl)1 (Ser)1 => (Gal)2 (GlcA)2 (GlcNAc)2 (Xyl)1 (Ser)1. UDP-N-acetyl-D-glucosamine + G00163 <=> UDP + G00164 (R05936, EC 2.4.1.224). Catalysed by alpha-1,4-N-acetylglucosaminyltransferase EXTL3: extl3.

[Further reactions]
  G00164 + UDP-D-glucuronate <=> G00165 + UDP (R10138, EC 2.4.1.225). Catalysed by glucuronyl/N-acetylglucosaminyl transferase EXT1: 134861875, 134874992, ext1b, 134876603; glucuronyl/N-acetylglucosaminyl transferase EXT2: ext2.
  G00165 + UDP-N-acetyl-D-glucosamine <=> G13062 + UDP (R10139, EC 2.4.1.224). Catalysed by glucuronyl/N-acetylglucosaminyl transferase EXT1: 134861875, 134874992, ext1b, 134876603; glucuronyl/N-acetylglucosaminyl transferase EXT2: ext2.

[Other genes on the map]
  hs3st1l1 (134858905): heparan sulfate (glucosamine) 3-O-sulfotransferase 1-like1 [K01024; EC 2.8.2.23]
  hs3st1 (134859527): heparan sulfate glucosamine 3-O-sulfotransferase 1 [K01024; EC 2.8.2.23]
  hs3st1l2 (134873829): heparan sulfate (glucosamine) 3-O-sulfotransferase 1-like 2 [K01024; EC 2.8.2.23]
  glceb (134863718): D-glucuronyl C5-epimerase B [K01793; EC 5.1.3.17]
  hs2st1a (134865546): heparan sulfate 2-O-sulfotransferase HS2ST1 [K02513; EC 2.8.2.-]
  hs2st1b (134869614): heparan sulfate 2-O-sulfotransferase HS2ST1 [K02513; EC 2.8.2.-]
  hs6st1a (134881593): heparan sulfate 6-O-sulfotransferase HS6ST1 [K02514; EC 2.8.2.-]
  ndst1a (134860019): LOW QUALITY PROTEIN: bifunctional heparan sulfate N-deacetylase\/N-sulfotransferase 1 [K02576; EC 3.5.1.-, 2.8.2.8]
  ndst2a (134858538): bifunctional heparan sulfate N-deacetylase\/N-sulfotransferase 2 [K02577; EC 3.5.1.-, 2.8.2.8]
  ndst3 (134864034): bifunctional heparan sulfate N-deacetylase\/N-sulfotransferase 4 isoform X1 [K02579; EC 3.5.1.-, 2.8.2.8]
  134870348: heparan sulfate glucosamine 3-O-sulfotransferase 2-like [K07808; EC 2.8.2.29]
  hs3st2 (134878363): heparan sulfate glucosamine 3-O-sulfotransferase 2 [K07808; EC 2.8.2.29]
  si:ch211-216b21.2 (134870362): heparan sulfate glucosamine 3-O-sulfotransferase 3A1 [K07809; EC 2.8.2.30]
  hs3st3l (134870444): heparan sulfate (glucosamine) 3-O-sulfotransferase 3-like [K07809; EC 2.8.2.30]
  hs3st3b1b (134871221): heparan sulfate glucosamine 3-O-sulfotransferase 3B1b [K07809; EC 2.8.2.30]
  hs3st3b1a (134877472): heparan sulfate glucosamine 3-O-sulfotransferase 3B1a [K07809; EC 2.8.2.30]
  hs6st2 (134859300): heparan sulfate 6-O-sulfotransferase HS6ST2 [K08102; EC 2.8.2.-]
  134860907: heparan sulfate 6-O-sulfotransferase HS6ST3 [K08103; EC 2.8.2.-]
  hs6st3b (134867707): heparan sulfate 6-O-sulfotransferase HS6ST3 [K08103; EC 2.8.2.-]
  134876994: heparan sulfate glucosamine 3-O-sulfotransferase 5 [K08104; EC 2.8.2.23]

[Modules complete in this genome]
  Glycosaminoglycan biosynthesis, linkage tetrasaccharide (M00057)
  Glycosaminoglycan biosynthesis, heparan sulfate backbone (M00059)
